A KEGG organism pathway
Organism: Methanimicrococcus hongohii (Prokaryotes > Archaea > Methanobacteriota > Methanimicrococcus)
Derived from the reference map by orthology, which does not show that the pathway is active here.
Only part of this genome's gene assignments is listed here.

[Genes]
- galK (MmiHf6_06670): Galactokinase [K00869; EC 2.7.1.36]
- lcfB (MmiHf6_09670): Long-chain-fatty-acid--CoA ligase [K01897; EC 6.2.1.3]
- nudC (MmiHf6_13100): NADH pyrophosphatase [K03426; EC 3.6.1.22]
- katA (MmiHf6_04890): Catalase [K03781; EC 1.11.1.6]
- sodB (MmiHf6_14520): Superoxide dismutase [Mn\/Fe] [K04564; EC 1.15.1.1]

Name of this pathway: Peroxisome - Methanimicrococcus hongohii
KEGG pathway mehf04146
Class: Cellular Processes > Transport and catabolism
